Path2Models BMID000000141272: Lysine biosynthesis
Organism: Nitrosopumilus maritimus (strain SCM1)
11 reactions and 16 genes.
The model assigns no subsystems; reactions are grouped by the KEGG pathway of their KEGG reaction, so a group may be only a fragment of its pathway. Arrows are two-way because the pipeline did not curate directions.

- ATP + L-aspartate(1-) ⇌ 4-phosphonato-L-aspartic acid(2-) + ADP in the intracellular. ATP:L-aspartate 4-phosphotransferase (EC 2.7.2.4), encoded by NMAR_RS01000 or NMAR_RS09380 or MetaCyc_GI3J_196_MONOMER or MetaCyc_GI3J_328_MONOMER or MetaCyc_GI3J_1801_MONOMER.
- H(+) + 4-phosphonato-L-aspartic acid(2-) + NADPH ⇌ L-aspartate 4-semialdehyde + NADP(+) + phosphate in the intracellular. L-Aspartate-4-semialdehyde:NADP+ oxidoreductase (phosphorylating) (EC 1.2.1.11), encoded by asd or MetaCyc_GI3J_1630_MONOMER.
- H(+) + NADH(2-) + L-aspartate 4-semialdehyde ⇌ L-homoserine zwitterion + NAD(+) in the intracellular. L-Homoserine:NAD+ oxidoreductase (EC 1.1.1.3), encoded by NMAR_RS03730.
- H(+) + L-aspartate 4-semialdehyde + NADPH ⇌ L-homoserine zwitterion + NADP(+) in the intracellular. L-homoserine:NADP+ oxidoreductase (EC 1.1.1.3), encoded by NMAR_RS03730 or MetaCyc_GI3J_721_MONOMER.
- H(+) + LysW-gamma-L-alpha-aminoadipyl 6-phosphate + NADPH ⇌ 2 H(+) + LysW-gamma-L-alpha-aminoadipate 6-semialdehyde + NADP(+) + phosphate in the intracellular. LysW-gamma-L-alpha-aminoadipate 6-semialdehyde:NADP+ 6-oxidoreductase (phosphorylating) (EC 1.2.1.-), encoded by argC.
- H(+) + LysW-gamma-L-lysine + 2-oxoglutarate ⇌ LysW-gamma-L-alpha-aminoadipate 6-semialdehyde + L-glutamate in the intracellular. LysW-gamma-L-lysine:2-oxoglutarate 6-aminotransferase (EC 2.6.1.-), encoded by NMAR_RS06915.
- H(+) + LysW-gamma-L-lysine + H2O ⇌ alpha-Aminoadipate carrier protein LysW + L-lysinium(1+) in the intracellular. LysW-gamma-L-lysine carboxypeptidase, encoded by NMAR_RS06940.
- alpha-Aminoadipate carrier protein LysW + L-2-aminoadipate + ATP ⇌ LysW-gamma-L-alpha-aminoadipate + ADP + phosphate in the intracellular. LysW:L-2-aminoadipate ligase (ADP-forming) (EC 6.3.2.-), encoded by lysX or lysX.
- H(+) + LysW-gamma-L-alpha-aminoadipate + ATP ⇌ LysW-gamma-L-alpha-aminoadipyl 6-phosphate + ADP in the intracellular. ATP:LysW-gamma-L-alpha-aminoadipate 6-phosphotransferase (EC 2.7.2.-), encoded by NMAR_RS06910.
- H2O + but-1-ene-1,2,4-tricarboxylate ⇌ (2R)-homocitrate in the intracellular. 2-Hydroxybutane-1,2,4-tricarboxylate hydro-lyase (EC 4.2.1.114, 4.2.1.36, 4.2.1.79), encoded by NMAR_RS07935.
- H2O + 2-oxoglutarate + acetyl-CoA(4-) ⇌ H(+) + (2R)-homocitrate + CoA in the intracellular. acetyl-CoA:2-oxoglutarate C-acetyltransferase (thioester-hydrolysing, carboxymethyl forming) (EC 2.3.3.14, 4.1.3.21), encoded by MetaCyc_GI3J_1101_MONOMER.